CTP biosynthesis via de novo pathway in Oceanobacillus picturae

Class: Pyrimidine metabolism. Proteins placed by automatic annotation (unreviewed entries).

Sub-pathway: UDP from UMP (UMPK route)
Step 1 of 1: UMP kinase (EC 2.7.4.22). Genes: pyrH (BN988_00661, W9A8X4)
  UMP + ATP = UDP + ADP [RHEA:24400]

Sub-pathway: CTP from UDP
Step 2 of 2: CTP synthase (glutamine hydrolyzing) (EC 6.3.4.2). Genes: pyrG (BN988_03664, W9AI15)
  UTP + L-glutamine + ATP + H2O = CTP + L-glutamate + ADP + phosphate + 2 H(+) [RHEA:26426]
  UTP + NH4(+) + ATP = CTP + ADP + phosphate + 2 H(+) [RHEA:16597]
  L-glutamine + H2O = L-glutamate + NH4(+) [RHEA:15889]
